# RNA biosynthesis > transcriptional regulation > NIN-like  transcription factor superfamily > transcription factor (RKD)

Organism: Zea mays
Source: MapMan bin assignment (MapMan store resource 537)

Genes assigned to this bin (5):
- LOC100284670 (RWP-RK domain containing protein)
- Zm00001d011142
- Zm00001d018035
- Zm00001d044519
- Zm00001d044825

Identifier: 15.5.6.1
Parent bin: RNA biosynthesis > transcriptional regulation > NIN-like  transcription factor superfamily
